# RNA biosynthesis > RNA polymerase II-dependent transcription > transcription initiation > TFIIf basal transcription factor heterodimer

Organism: Dioscorea dumetorum
Source: MapMan bin assignment (PLAZA 5.0)

RNA biosynthesis > RNA polymerase II-dependent transcription > transcription initiation > TFIIf basal transcription factor heterodimer > subunit alpha (1):
- DDU501G0036

RNA biosynthesis > RNA polymerase II-dependent transcription > transcription initiation > TFIIf basal transcription factor heterodimer > subunit beta (2):
- DDU102G0113
- DDU180G0011

Identifier: 15.3.3.4
Parent bin: RNA biosynthesis > RNA polymerase II-dependent transcription > transcription initiation
Child terms with annotated genes: RNA biosynthesis > RNA polymerase II-dependent transcription > transcription initiation > TFIIf basal transcription factor heterodimer > subunit alpha (1); RNA biosynthesis > RNA polymerase II-dependent transcription > transcription initiation > TFIIf basal transcription factor heterodimer > subunit beta (2)
